Cell Envelope Biosynthesis in Kitasatospora purpeofusca NRRL B 1817
Subsystem of EMBL GEMs Kitasatospora purpeofusca NRRL B 1817, a genome-scale metabolic model of Kitasatospora purpeofusca NRRL B 1817. It holds 105 reactions and 60 genes.
The model file names no subsystems; reactions are grouped by the subsystem or pathway that their identifiers have in BiGG, VMH, KEGG or MetaCyc, so a group may be only a fragment of its pathway.

- Acetoacetyl-ACP + H+ + NADPH ⇌ (3R)-3-Hydroxyacyl-[acyl-carrier protein] + NADP+ in the cytosol. 3-oxoacyl-[acyl-carrier-protein] reductase (n-C4:0) (EC 1.1.1.100), encoded by WP_030392109.1 or WP_030392182.1 or WP_030395408.1 or WP_030395415.1.
- (3R)-3-Hydroxyacyl-[acyl-carrier protein] → But-2-enoyl-[acyl-carrier protein] + H2O in the cytosol. 3-hydroxyacyl-[acyl-carrier-protein] dehydratase (n-C4:0) (EC 4.2.1.58), no gene assigned.
- But-2-enoyl-[acyl-carrier protein] + H+ + NADH → Butyryl-ACP (n-C4:0ACP) + NAD+ in the cytosol. Enoyl-[acyl-carrier-protein] reductase (NADH) (n-C4:0) (EC 2.3.1.-), no gene assigned.
- Butyryl-ACP (n-C4:0ACP) + H+ + Malonyl-[acyl-carrier protein] → 3-Oxohexanoyl-[acyl-carrier protein] + Acyl carrier protein + CO2 in the cytosol. 3-oxoacyl-[acyl-carrier-protein] synthase (n-C6:0) (EC 2.3.1.86), encoded by WP_030393196.1 or WP_030393199.1 or WP_030393841.1 or WP_030395834.1 or WP_051755974.1.
- 3-Oxohexanoyl-[acyl-carrier protein] + H+ + NADPH ⇌ (R)-3-Hydroxyhexanoyl-[acyl-carrier protein] + NADP+ in the cytosol. 3-oxoacyl-[acyl-carrier-protein] reductase (n-C6:0) (EC 2.3.1.86), encoded by WP_030392109.1 or WP_030392182.1 or WP_030395408.1 or WP_030395415.1.
- (R)-3-Hydroxyhexanoyl-[acyl-carrier protein] → H2O + Trans-Hex-2-enoyl-[acyl-carrier protein] in the cytosol. 3-hydroxyacyl-[acyl-carrier-protein] dehydratase (n-C6:0) (EC 4.2.1.59), no gene assigned.
- H+ + NADH + Trans-Hex-2-enoyl-[acyl-carrier protein] → Hexanoyl-ACP (n-C6:0ACP) + NAD+ in the cytosol. Enoyl-[acyl-carrier-protein] reductase (NADH) (n-C6:0) (EC 2.3.1.-), no gene assigned.
- H+ + Hexanoyl-ACP (n-C6:0ACP) + Malonyl-[acyl-carrier protein] → 3-Oxooctanoyl-[acyl-carrier protein] + Acyl carrier protein + CO2 in the cytosol. 3-oxoacyl-[acyl-carrier-protein] synthase (n-C8:0) (EC 2.3.1.86), encoded by WP_030393196.1 or WP_030393199.1 or WP_030393841.1 or WP_030395834.1 or WP_051755974.1.
- 3-Oxooctanoyl-[acyl-carrier protein] + H+ + NADPH ⇌ (R)-3-Hydroxyoctanoyl-[acyl-carrier protein] + NADP+ in the cytosol. 3-oxoacyl-[acyl-carrier-protein] reductase (n-C8:0) (EC 2.3.1.86), encoded by WP_030392109.1 or WP_030392182.1 or WP_030395408.1 or WP_030395415.1.
- Acyl carrier protein + ATP + Tetradecanoate (n-C14:0) → AMP + Myristoyl-ACP (n-C14:0ACP) + Diphosphate in the cytosol. Acyl-[acyl-carrier-protein] synthetase (n-C14:0) (EC 6.2.1.20), encoded by WP_030392362.1 or WP_051755426.1.
- H+ + Malonyl-[acyl-carrier protein] + Myristoyl-ACP (n-C14:0ACP) → 3-Oxohexadecanoyl-[acyl-carrier protein] + Acyl carrier protein + CO2 in the cytosol. 3-oxoacyl-[acyl-carrier-protein] synthase (n-C16:0) (EC 2.3.1.86), encoded by WP_030393196.1 or WP_030393199.1 or WP_030393841.1 or WP_030395834.1 or WP_051755974.1.
- 3-Oxohexadecanoyl-[acyl-carrier protein] + H+ + NADPH ⇌ R-3-hydroxypalmitoyl-[acyl-carrier protein] + NADP+ in the cytosol. 3-oxoacyl-[acyl-carrier-protein] reductase (n-C16:0) (EC 2.3.1.86), encoded by WP_030392109.1 or WP_030392182.1 or WP_030395408.1 or WP_030395415.1.
- R-3-hydroxypalmitoyl-[acyl-carrier protein] → H2O + Trans-Hexadec-2-enoyl-[acyl-carrier protein] in the cytosol. 3-hydroxyacyl-[acyl-carrier-protein] dehydratase (n-C16:0) (EC 4.2.1.59), no gene assigned.
- H+ + NADH + Trans-Hexadec-2-enoyl-[acyl-carrier protein] → NAD+ + Palmitoyl-ACP (n-C16:0ACP) in the cytosol. Enoyl-[acyl-carrier-protein] reductase (NADH) (n-C16:0) (EC 1.3.1.9), no gene assigned.
- H+ + Malonyl-[acyl-carrier protein] + Palmitoyl-ACP (n-C16:0ACP) → 3-Oxooctadecanoyl-[acyl-carrier protein] + Acyl carrier protein + CO2 in the cytosol. 3-oxoacyl-[acyl-carrier-protein] synthase (n-C18:0) (EC 2.3.1.41), encoded by WP_030393196.1 or WP_030393199.1 or WP_030393841.1 or WP_030395834.1 or WP_051755974.1.
- 3-Oxooctadecanoyl-[acyl-carrier protein] + H+ + NADPH ⇌ (R)-3-Hydroxyoctadecanoyl-[acyl-carrier protein] + NADP+ in the cytosol. 3-oxoacyl-[acyl-carrier-protein] reductase (n-C18:0) (EC 1.1.1.100), encoded by WP_030392109.1 or WP_030392182.1 or WP_030395408.1 or WP_030395415.1.
- (R)-3-Hydroxyoctadecanoyl-[acyl-carrier protein] → H2O + Trans-octadec-2-enoyl-[acyl-carrier protein] in the cytosol. 3-hydroxyacyl-[acyl-carrier-protein] dehydratase (n-C18:0) (EC 4.2.1.61), no gene assigned.
- H+ + NADH + Trans-octadec-2-enoyl-[acyl-carrier protein] → NAD+ + Octadecanoyl-ACP (n-C18:0ACP) in the cytosol. Enoyl-[acyl-carrier-protein] reductase (NADH) (n-C18:0) (EC 1.3.1.9), no gene assigned.
- Acyl carrier protein + ATP + Tetradecenoate (n-C14:1) → AMP + Diphosphate + Cis-tetradec-7-enoyl-[acyl-carrier protein] (n-C14:1) in the cytosol. Acyl-[acyl-carrier-protein] synthetase  (n-C14:1) (EC 6.2.1.20), encoded by WP_030392362.1 or WP_051755426.1.
- H+ + Malonyl-[acyl-carrier protein] + Cis-tetradec-7-enoyl-[acyl-carrier protein] (n-C14:1) → 3-oxo-cis-palm-9-eoyl-[acyl-carrier protein] + Acyl carrier protein + CO2 in the cytosol. 3-oxoacyl-[acyl-carrier-protein] synthase (n-C16:1) (EC 2.3.1.41), encoded by WP_030393196.1 or WP_030393841.1 or WP_030395834.1 or WP_051755974.1.
- 3-oxo-cis-palm-9-eoyl-[acyl-carrier protein] + H+ + NADPH → (R)-3-hydroxy-cis-palm-9-eoyl-[acyl-carrier protein] + NADP+ in the cytosol. 3-oxoacyl-[acyl-carrier-protein] reductase (n-C16:1) (EC 1.1.1.100), encoded by WP_030392109.1 or WP_030392182.1 or WP_030395408.1 or WP_030395415.1.
- (R)-3-hydroxy-cis-palm-9-eoyl-[acyl-carrier protein] → H2O + Trans-3-cis-9-palmitoleoyl-[acyl-carrier protein] in the cytosol. 3-hydroxyacyl-[acyl-carrier-protein] dehydratase (n-C16:1) (EC 4.2.1.61), no gene assigned.
- H+ + NADPH + Trans-3-cis-9-palmitoleoyl-[acyl-carrier protein] → Cis-hexadec-9-enoyl-[acyl-carrier protein] (n-C16:1) + NADP+ in the cytosol. Enoyl-[acyl-carrier-protein] reductase (NADPH) (n-C16:1) (EC 1.3.1.10), no gene assigned.
- H+ + Cis-hexadec-9-enoyl-[acyl-carrier protein] (n-C16:1) + Malonyl-[acyl-carrier protein] → 3-oxo-cis-vacc-11-enoyl-[acyl-carrier protein] + Acyl carrier protein + CO2 in the cytosol. 3-oxoacyl-[acyl-carrier-protein] synthase (n-C18:1) (EC 2.3.1.179), encoded by WP_030393196.1 or WP_030393199.1 or WP_030393841.1 or WP_030395834.1 or WP_051755974.1.
- 3-oxo-cis-vacc-11-enoyl-[acyl-carrier protein] + H+ + NADPH → (R)-3-hydroxy-cis-vacc-11-enoyl-[acyl-carrier protein] + NADP+ in the cytosol. 3-oxoacyl-[acyl-carrier-protein] reductase (n-C18:1) (EC 1.1.1.100), encoded by WP_030392109.1 or WP_030392182.1 or WP_030395408.1 or WP_030395415.1.
- (R)-3-hydroxy-cis-vacc-11-enoyl-[acyl-carrier protein] → H2O + Trans-3-cis-11-vacceoyl-[acyl-carrier protein] in the cytosol. 3-hydroxyacyl-[acyl-carrier-protein] dehydratase (n-C18:1) (EC 4.2.1.61), no gene assigned.
- H+ + NADPH + Trans-3-cis-11-vacceoyl-[acyl-carrier protein] → NADP+ + Cis-octadec-11-enoyl-[acyl-carrier protein] (n-C18:1) in the cytosol. Enoyl-[acyl-carrier-protein] reductase (NADPH) (n-C18:1) (EC 1.3.1.10), no gene assigned.
- Acyl carrier protein + ATP + Hexadecanoate (n-C16:0) → AMP + Palmitoyl-ACP (n-C16:0ACP) + Diphosphate in the cytosol. Acyl-[acyl-carrier-protein] synthetase  (n-C16:0) (EC 6.2.1.20), encoded by WP_030392362.1 or WP_051755426.1.
- Acyl carrier protein + ATP + Hexadecenoate (n-C16:1) → AMP + Cis-hexadec-9-enoyl-[acyl-carrier protein] (n-C16:1) + Diphosphate in the cytosol. Acyl-[acyl-carrier-protein] synthetase  (n-C16:1), encoded by WP_030392362.1 or WP_051755426.1.
- Acyl carrier protein + ATP + Octadecenoate (n-C18:1) → AMP + Cis-octadec-11-enoyl-[acyl-carrier protein] (n-C18:1) + Diphosphate in the cytosol. Acyl-[acyl-carrier-protein] synthetase  (n-C18:1), encoded by WP_030392362.1 or WP_051755426.1.
- Acyl carrier protein + ATP + Octadecanoate (n-C18:0) → AMP + Octadecanoyl-ACP (n-C18:0ACP) + Diphosphate in the cytosol. Acyl-[acyl-carrier-protein] synthetase  (n-C18:0) (EC 6.2.1.20), encoded by WP_030392362.1 or WP_051755426.1.
- Acyl carrier protein + ATP + Dodecanoate (n-C12:0) → AMP + Dodecanoyl-ACP (n-C12:0ACP) + Diphosphate in the cytosol. Acyl-[acyl-carrier-protein] synthetase  (n-C12:0) (EC 6.2.1.), encoded by WP_030392362.1 or WP_051755426.1.
- Dodecanoyl-ACP (n-C12:0ACP) + H+ + Malonyl-[acyl-carrier protein] → 3-Oxotetradecanoyl-[acyl-carrier protein] + Acyl carrier protein + CO2 in the cytosol. 3-oxoacyl-[acyl-carrier-protein] synthase (n-C14:0) (EC 2.3.1.86), encoded by WP_030393196.1 or WP_030393199.1 or WP_030393841.1 or WP_030395834.1 or WP_051755974.1.
- 3-Oxotetradecanoyl-[acyl-carrier protein] + H+ + NADPH ⇌ (R)-3-Hydroxytetradecanoyl-[acyl-carrier protein] + NADP+ in the cytosol. 3-oxoacyl-[acyl-carrier-protein] reductase (n-C14:0) (EC 2.3.1.86), encoded by WP_030392109.1 or WP_030392182.1 or WP_030395408.1 or WP_030395415.1.
- Acyl carrier protein + ATP + Decanoate (n-C10:0) → AMP + Decanoyl-ACP (n-C10:0ACP) + Diphosphate in the cytosol. Acyl-[acyl-carrier-protein] synthetase  (n-C10:0) (EC 6.2.1.20), encoded by WP_030392362.1 or WP_051755426.1.
- Decanoyl-ACP (n-C10:0ACP) + H+ + Malonyl-[acyl-carrier protein] → 3-Oxododecanoyl-[acyl-carrier protein] + Acyl carrier protein + CO2 in the cytosol. 3-oxoacyl-[acyl-carrier-protein] synthase (n-C12:0) (EC 2.3.1.86), encoded by WP_030393196.1 or WP_030393199.1 or WP_030393841.1 or WP_030395834.1 or WP_051755974.1.
- 3-Oxododecanoyl-[acyl-carrier protein] + H+ + NADPH ⇌ (R)-3-Hydroxydodecanoyl-[acyl-carrier protein] + NADP+ in the cytosol. 3-oxoacyl-[acyl-carrier-protein] reductase (n-C12:0) (EC 2.3.1.86), encoded by WP_030392109.1 or WP_030392182.1 or WP_030395408.1 or WP_030395415.1.
- Acyl carrier protein + ATP + Octanoate (n-C8:0) → AMP + Octanoyl-ACP (n-C8:0ACP) + Diphosphate in the cytosol. Acyl-[acyl-carrier-protein] synthetase  (n-C8:0) (EC 6.2.1.), encoded by WP_030392362.1 or WP_051755426.1.
- H+ + Malonyl-[acyl-carrier protein] + Octanoyl-ACP (n-C8:0ACP) → 3-Oxodecanoyl-[acyl-carrier protein] + Acyl carrier protein + CO2 in the cytosol. 3-oxoacyl-[acyl-carrier-protein] synthase (n-C10:0) (EC 2.3.1.86), encoded by WP_030393196.1 or WP_030393199.1 or WP_030393841.1 or WP_030395834.1 or WP_051755974.1.
- 3-Oxodecanoyl-[acyl-carrier protein] + H+ + NADPH ⇌ (R)-3-Hydroxydecanoyl-[acyl-carrier protein] + NADP+ in the cytosol. 3-oxoacyl-[acyl-carrier-protein] reductase (n-C10:0) (EC 2.3.1.86), encoded by WP_030392109.1 or WP_030392182.1 or WP_030395408.1 or WP_030395415.1.
- 2 D-Alanine + ATP ⇌ ADP + D-Alanyl-D-alanine + H+ + Phosphate in the cytosol. D-alanine-D-alanine ligase (reversible) (EC 6.3.2.4), encoded by WP_030396706.1.
- D-Alanyl-D-alanine + ATP + UDP-N-acetylmuramoyl-L-alanyl-D-gamma-glutamyl-meso-2,6-diaminopimelate → ADP + H+ + Phosphate + UDP-N-acetylmuramoyl-L-alanyl-D-glutamyl-meso-2,6-diaminopimeloyl-D-alanyl-D-alanine in the cytosol. UDP-N-acetylmuramoyl-L-alanyl-D-glutamyl-meso-2,6-diaminopimeloyl-D-alanyl-D-alanine synthetase (EC 6.3.2.10), encoded by WP_030391453.1.
- Undecaprenyl phosphate + UDP-N-acetylmuramoyl-L-alanyl-D-glutamyl-meso-2,6-diaminopimeloyl-D-alanyl-D-alanine → Undecaprenyl-diphospho-N-acetylmuramoyl-L-alanyl-D-glutamyl-meso-2,6-diaminopimeloyl-D-alanyl-D-alanine + UMP in the cytosol. Phospho-N-acetylmuramoyl-pentapeptide-transferase (meso-2,6-diaminopimelate) (EC 2.7.8.13), encoded by WP_030391452.1.
- UDP-N-acetyl-D-glucosamine + Undecaprenyl-diphospho-N-acetylmuramoyl-L-alanyl-D-glutamyl-meso-2,6-diaminopimeloyl-D-alanyl-D-alanine → H+ + Undecaprenyl-diphospho-N-acetylmuramoyl-(N-acetylglucosamine)-L-ala-D-glu-meso-2,6-diaminopimeloyl-D-ala-D-ala + UDP in the cytosol. UDP-N-acetylglucosamine-N-acetylmuramyl-(pentapeptide)pyrophosphoryl-undecaprenol N-acetylglucosamine transferase (EC 2.4.1.227), encoded by WP_030391449.1.
- Undecaprenyl-diphospho-N-acetylmuramoyl-(N-acetylglucosamine)-L-ala-D-glu-meso-2,6-diaminopimeloyl-D-ala-D-ala [cytosol] ⇌ Undecaprenyl-diphospho-N-acetylmuramoyl-(N-acetylglucosamine)-L-ala-D-glu-meso-2,6-diaminopimeloyl-D-ala-D-ala [extracellular space]. PBP substrate translocator, encoded by WP_094745729.1.
- Two linked disacharide pentapeptide murein units (uncrosslinked, middle of chain) + Undecaprenyl-diphospho-N-acetylmuramoyl-(N-acetylglucosamine)-L-ala-D-glu-meso-2,6-diaminopimeloyl-D-ala-D-ala → H+ + Three linked disacharide pentapeptide murein units (uncrosslinked, middle of chain) + Undecaprenyl diphosphate in the extracellular space. Murein polymerizing transglycosylase 2 (three linked units), encoded by WP_051756563.1.
- Three linked disacharide pentapeptide murein units (uncrosslinked, middle of chain) → 2 D-Alanine + Three disacharide linked murein units (pentapeptide crosslinked tetrapeptide (A2pm->D-ala) tetrapeptide corsslinked tetrapeptide (A2pm->D-ala)) (middle of chain) in the extracellular space. Murein crosslinking transpeptidase 1A:(A2pm->D-ala) (periplasm), encoded by WP_051756563.1.
- H2O + Three disacharide linked murein units (pentapeptide crosslinked tetrapeptide (A2pm->D-ala) tetrapeptide corsslinked tetrapeptide (A2pm->D-ala)) (middle of chain) → D-Alanine + Three disacharide linked murein units (tetrapeptide crosslinked tetrapeptide (A2pm->D-ala) & tetrapeptide corsslinked tetrapeptide (A2pm->D-ala)) (middle of chain) in the extracellular space. Murein D,D-carboxypeptidase (murein5px4px4p) (periplasm) (EC 3.4.16.4), encoded by WP_078880224.1.
- 2 Undecaprenyl-diphospho-N-acetylmuramoyl-(N-acetylglucosamine)-L-ala-D-glu-meso-2,6-diaminopimeloyl-D-ala-D-ala → 2 H+ + Two linked disacharide pentapeptide murein units (uncrosslinked, middle of chain) + 2 Undecaprenyl diphosphate in the extracellular space. Murein polymerizing transglycosylase, encoded by WP_051756563.1.
- Two linked disacharide pentapeptide murein units (uncrosslinked, middle of chain) → D-Alanine + Two disacharide linked murein units, pentapeptide crosslinked tetrapeptide (A2pm->D-ala) (middle of chain) in the extracellular space. Murein crosslinking transpeptidase 1A:(A2pm->D-ala) (periplasm), encoded by WP_051756563.1.
- H2O + Two disacharide linked murein units, pentapeptide crosslinked tetrapeptide (A2pm->D-ala) (middle of chain) → D-Alanine + Two disacharide linked murein units, tetrapeptide corsslinked tetrapeptide (A2pm->D-ala) (middle of chain) in the extracellular space. Murein D,D-carboxypeptidase (murein5px4p) (periplasm) (EC 3.4.16.4), encoded by WP_078880224.1.
- Two linked disacharide pentapeptide murein units (uncrosslinked, middle of chain) → D-Alanyl-D-alanine + Two disacharide linked murein units, pentapeptide corsslinked tripeptide (A2pm->A2pm) (middle of chain) in the extracellular space. Murein crosslinking transpeptidase 1B:(A2pm->A2pm) (periplasm), encoded by WP_051756563.1.
- H2O + Two linked disacharide pentapeptide murein units (uncrosslinked, middle of chain) → D-Alanine + Two linked disacharide pentapeptide and tetrapeptide murein units (uncrosslinked, middle of chain) in the extracellular space. Murein D,D-carboxypeptidase (murein5p5p) (periplasm) (EC 3.4.16.4), encoded by WP_078880224.1.
- H2O + Two linked disacharide pentapeptide and tetrapeptide murein units (uncrosslinked, middle of chain) → D-Alanine + Two linked disacharide tetrapeptide murein units (uncrosslinked, middle of chain) in the extracellular space. Murein D,D-carboxypeptidase (murein5p4p) (periplasm) (EC 3.4.16.4), encoded by WP_078880224.1.
- Ethanolamine → Acetaldehyde + Ammonium in the cytosol. Ethanolamine ammonia-lyase (EC 4.3.1.7), no gene assigned.
- ATP [cytosol] + CoA [cytosol] + Decanoate (n-C10:0) [periplasm] + H+ [periplasm] → AMP [cytosol] + Decanoyl-CoA (n-C10:0CoA) [cytosol] + H+ [cytosol] + Diphosphate [cytosol]. Fatty-acid-CoA ligase (decanoate transport via vectoral Co-A coupling), encoded by WP_030392553.1 or WP_030395752.1 or WP_030396930.1 or WP_030397703.1 or WP_078879876.1.
- Decanoyl-CoA (n-C10:0CoA) + H2O → CoA + Decanoate (n-C10:0) + H+ in the cytosol. Fatty-acid-CoA thioesterase (decanoate) (EC 3.1.2.2), encoded by WP_030396113.1.
- ATP [cytosol] + CoA [cytosol] + Dodecanoate (n-C12:0) [periplasm] + H+ [periplasm] → AMP [cytosol] + Dodecanoyl-CoA (n-C12:0CoA) [cytosol] + H+ [cytosol] + Diphosphate [cytosol]. Fatty-acid-CoA ligase (dodecanoate transport via vectoral Co-A coupling), encoded by WP_030392553.1 or WP_030395752.1 or WP_030396930.1 or WP_030397703.1 or WP_078879876.1.
- Dodecanoyl-CoA (n-C12:0CoA) + H2O → CoA + Dodecanoate (n-C12:0) + H+ in the cytosol. Fatty-acid-CoA thioesterase (dodecanoate) (EC 3.1.2.2), encoded by WP_030396113.1.
- ATP [cytosol] + CoA [cytosol] + H+ [periplasm] + Tetradecanoate (n-C14:0) [periplasm] → AMP [cytosol] + H+ [cytosol] + Diphosphate [cytosol] + Tetradecanoyl-CoA (n-C14:0CoA) [cytosol]. Fatty-acid-CoA ligase (tetradecanoate transport via vectoral Co-A coupling), encoded by WP_030392553.1 or WP_030395752.1 or WP_030396930.1 or WP_030397703.1 or WP_078879876.1.
- H2O + Tetradecanoyl-CoA (n-C14:0CoA) → CoA + H+ + Tetradecanoate (n-C14:0) in the cytosol. Fatty-acid-CoA thioesterase (tetradecanoate) (EC 3.1.2.2), encoded by WP_030396113.1.
- ATP [cytosol] + CoA [cytosol] + H+ [periplasm] + Tetradecenoate (n-C14:1) [periplasm] → AMP [cytosol] + H+ [cytosol] + Diphosphate [cytosol] + Tetradecenoyl-CoA (n-C14:1CoA) [cytosol]. Fatty-acid-CoA ligase (tetradecenoate transport via vectoral Co-A coupling), encoded by WP_030392553.1 or WP_030395752.1 or WP_030396930.1 or WP_030397703.1.
- H2O + Tetradecenoyl-CoA (n-C14:1CoA) → CoA + H+ + Tetradecenoate (n-C14:1) in the cytosol. Fatty-acid-CoA thioesterase (tetradecenoate), encoded by WP_030396113.1.
- ATP [cytosol] + CoA [cytosol] + H+ [periplasm] + Hexadecanoate (n-C16:0) [periplasm] → AMP [cytosol] + H+ [cytosol] + Palmitoyl-CoA (n-C16:0CoA) [cytosol] + Diphosphate [cytosol]. Fatty-acid-CoA ligase (hexadecanoate transport via vectoral Co-A coupling), encoded by WP_030392553.1 or WP_030395752.1 or WP_030396930.1 or WP_030397703.1 or WP_078879876.1.
- H2O + Palmitoyl-CoA (n-C16:0CoA) → CoA + H+ + Hexadecanoate (n-C16:0) in the cytosol. Fatty-acid-CoA thioesterase (hexadecanoate) (EC 3.1.2.22), encoded by WP_030396113.1.
- ATP [cytosol] + CoA [cytosol] + H+ [periplasm] + Hexadecenoate (n-C16:1) [periplasm] → AMP [cytosol] + H+ [cytosol] + Hexadecenoyl-CoA (n-C16:1CoA) [cytosol] + Diphosphate [cytosol]. Fatty-acid-CoA ligase (hexadecenoate transport via vectoral Co-A coupling), encoded by WP_030392553.1 or WP_030395752.1 or WP_030396930.1 or WP_030397703.1.
- H2O + Hexadecenoyl-CoA (n-C16:1CoA) → CoA + H+ + Hexadecenoate (n-C16:1) in the cytosol. Fatty-acid-CoA thioesterase (hexadecenoate), encoded by WP_030396113.1.
- ATP [cytosol] + CoA [cytosol] + H+ [periplasm] + Octadecanoate (n-C18:0) [periplasm] → AMP [cytosol] + H+ [cytosol] + Diphosphate [cytosol] + Stearoyl-CoA (n-C18:0CoA) [cytosol]. Fatty-acid-CoA ligase (octadecanoate transport via vectoral Co-A coupling), encoded by WP_030392553.1 or WP_030395752.1 or WP_030396930.1 or WP_030397703.1.
- H2O + Stearoyl-CoA (n-C18:0CoA) → CoA + H+ + Octadecanoate (n-C18:0) in the cytosol. Fatty-acid-CoA thioesterase (octadecanoate) (EC 3.1.2.2), encoded by WP_030396113.1.
- ATP [cytosol] + CoA [cytosol] + H+ [periplasm] + Octadecenoate (n-C18:1) [periplasm] → AMP [cytosol] + H+ [cytosol] + Octadecenoyl-CoA (n-C18:1CoA) [cytosol] + Diphosphate [cytosol]. Fatty-acid-CoA ligase (octadecenoate transport via vectoral Co-A coupling), encoded by WP_030392553.1 or WP_030395752.1 or WP_030396930.1 or WP_030397703.1.
- H2O + Octadecenoyl-CoA (n-C18:1CoA) → CoA + H+ + Octadecenoate (n-C18:1) in the cytosol. Fatty-acid-CoA thioesterase (octadecenoate), encoded by WP_030396113.1.
- ATP [cytosol] + CoA [cytosol] + H+ [periplasm] + Hexanoate (n-C6:0) [periplasm] → AMP [cytosol] + H+ [cytosol] + Hexanoyl-CoA (n-C6:0CoA) [cytosol] + Diphosphate [cytosol]. Fatty-acid-CoA ligase (hexanoate transport via vectoral Co-A coupling), encoded by WP_030392553.1 or WP_030395752.1 or WP_030396930.1 or WP_030397703.1 or WP_078879876.1.
- H2O + Hexanoyl-CoA (n-C6:0CoA) → CoA + H+ + Hexanoate (n-C6:0) in the cytosol. Fatty-acid-CoA thioesterase (hexanoate), encoded by WP_030396113.1.
- ATP [cytosol] + CoA [cytosol] + H+ [periplasm] + Octanoate (n-C8:0) [periplasm] → AMP [cytosol] + H+ [cytosol] + Octanoyl-CoA (n-C8:0CoA) [cytosol] + Diphosphate [cytosol]. Fatty-acid-CoA ligase (octanoate transport via vectoral Co-A coupling), encoded by WP_030392553.1 or WP_030395752.1 or WP_030396930.1 or WP_030397703.1 or WP_078879876.1.
- H2O + Octanoyl-CoA (n-C8:0CoA) → CoA + H+ + Octanoate (n-C8:0) in the cytosol. Fatty-acid-CoA thioesterase (octanoate), encoded by WP_030396113.1.
- Acetyl-CoA + D-Glucosamine 1-phosphate → N-Acetyl-D-glucosamine 1-phosphate + CoA + H+ in the cytosol. Glucosamine-1-phosphate N-acetyltransferase (EC 2.3.1.157), encoded by WP_078880645.1.
- N-Acetyl-D-glucosamine 1-phosphate + H+ + UTP → Diphosphate + UDP-N-acetyl-D-glucosamine in the cytosol. UDP-N-acetylglucosamine diphosphorylase (EC 2.7.7.23), encoded by WP_078880645.1.
- Phosphoenolpyruvate + UDP-N-acetyl-D-glucosamine → Phosphate + UDP-N-acetyl-3-O-(1-carboxyvinyl)-D-glucosamine in the cytosol. UDP-N-acetylglucosamine 1-carboxyvinyltransferase (EC 2.5.1.7), encoded by WP_030392143.1 or WP_051742537.1.
- H+ + NADPH + UDP-N-acetyl-3-O-(1-carboxyvinyl)-D-glucosamine → NADP+ + UDP-N-acetylmuramate in the cytosol. UDP-N-acetylenolpyruvoylglucosamine reductase (EC 1.3.1.98), encoded by WP_030393245.1.
- L-Alanine + ATP + UDP-N-acetylmuramate → ADP + H+ + Phosphate + UDP-N-acetylmuramoyl-L-alanine in the cytosol. UDP-N-acetylmuramoyl-L-alanine synthetase (EC 6.3.2.8), encoded by WP_037780540.1.
- ATP + D-Glutamate + UDP-N-acetylmuramoyl-L-alanine → ADP + H+ + Phosphate + UDP-N-acetylmuramoyl-L-alanyl-D-glutamate in the cytosol. UDP-N-acetylmuramoyl-L-alanyl-D-glutamate synthetase (EC 6.3.2.9), encoded by WP_051754819.1.
- Meso-2,6-Diaminoheptanedioate + ATP + UDP-N-acetylmuramoyl-L-alanyl-D-glutamate → ADP + H+ + Phosphate + UDP-N-acetylmuramoyl-L-alanyl-D-gamma-glutamyl-meso-2,6-diaminopimelate in the cytosol. UDP-N-acetylmuramoyl-L-alanyl-D-glutamyl-meso-2,6-diaminopimelate synthetase (EC 6.3.2.13), encoded by WP_030396265.1 or WP_078879579.1.
- CTP + D-Glucose 1-phosphate + H+ ⇌ Diphosphate + CDP-glucose in the cytosol. Alpha-D-glucose cytidylyltransferase (EC 2.7.7.33), no gene assigned.
- CDP-glucose → H2O + CDP-4-dehydro-6-deoxy-D-glucose in the cytosol. CDP glucose 4 6 dehydratase (EC 4.2.1.45), no gene assigned.
- H+ + NADH + CDP-4-dehydro-6-deoxy-D-glucose → H2O + NAD+ + CDP-4-dehydro-3-6-dideoxy-D-glucose in the cytosol. CDP 4 dehydro 6 deoxyglucose reductase, no gene assigned.
- H+ + NADH + CDP-4-dehydro-3-6-dideoxy-D-glucose → NAD+ + CDP-abequose in the cytosol. CDP abequose synthase, no gene assigned.
- CDP-abequose + Undecaprenyl diphosphate galactose-rhamnose-mannose → CDP + H+ + Undecaprenyl diphosphate galactose-rhamnose-mannose-abequose in the cytosol. Abequosyl transferase, no gene assigned.
- Acetyl-CoA + Undecaprenyl diphosphate galactose-rhamnose-mannose-abequose → CoA + Undecaprenyl diphosphate galactose-rhamnose-mannose-abequose-acetyl in the cytosol. O-antigen Acetyl-Transferase, no gene assigned.
- DTTP + D-Glucose 1-phosphate + H+ → DTDPglucose + Diphosphate in the cytosol. Glucose-1-phosphate thymidylyltransferase (EC 2.7.7.24), encoded by WP_030393285.1 or WP_030396896.1.
- DTDPglucose → DTDP-4-dehydro-6-deoxy-D-glucose + H2O in the cytosol. DTDPglucose 4,6-dehydratase (EC 4.2.1.46), encoded by WP_030392563.1 or WP_030393286.1 or WP_030396895.1 or WP_051741420.1.
- DTDP-4-dehydro-6-deoxy-D-glucose → DTDP-4-dehydro-6-deoxy-L-mannose in the cytosol. DTDP-4-dehydrorhamnose 3,5-epimerase (EC 5.1.3.13), encoded by WP_030393284.1.
- DTDP-4-dehydro-6-deoxy-L-mannose + H+ + NADPH → DTDP-L-rhamnose + NADP+ in the cytosol. DTDP-4-dehydrorhamnose reductase (EC 1.1.1.133), encoded by WP_030398103.1 or WP_051741708.1.
- DTDP-L-rhamnose + Undecaprenyl diphosphate galactose → DTDP + H+ + Undecaprenyl diphosphate galactose-rhamnose in the cytosol. Rhamnosyl transferase, no gene assigned.
- GDP-D-mannose + Undecaprenyl diphosphate galactose-rhamnose → GDP + H+ + Undecaprenyl diphosphate galactose-rhamnose-mannose in the cytosol. Mannosyl transferase, no gene assigned.
- D-Glucose 1-phosphate + H+ + UTP → Diphosphate + UDPglucose in the cytosol. UTP-glucose-1-phosphate uridylyltransferase (irreversible) (EC 2.7.7.9), encoded by WP_030392165.1 or WP_030393486.1.
- H2O + 2 NAD+ + UDPglucose → 3 H+ + 2 NADH + UDP-D-glucuronate in the cytosol. UDPglucose 6-dehydrogenase (EC 1.1.1.22), encoded by WP_030393457.1 or WP_030398021.1.
- D-Fructose 6-phosphate + L-Glutamine → D-Glucosamine 6-phosphate + L-Glutamate in the cytosol. Glutamine-fructose-6-phosphate transaminase (EC 2.6.1.16), encoded by WP_030392867.1 or WP_030396259.1 or WP_078879904.1.
- D-Glucosamine 1-phosphate ⇌ D-Glucosamine 6-phosphate in the cytosol. Phosphoglucosamine mutase (EC 5.4.2.10), no gene assigned.
- D-Glutamate ⇌ L-Glutamate in the cytosol. Glutamate racemase (EC 5.1.1.3), encoded by WP_030396890.1.
- H2O + Two linked disacharide pentapeptide and tripeptide murein units (uncrosslinked, middle of chain) → D-Alanine + Two linked disacharide tetrapeptide and tripeptide murein units (uncrosslinked, middle of chain) in the extracellular space. Murein D,D-carboxypeptidase (murein5p3p) (periplasm) (EC 3.4.16.4), encoded by WP_078880224.1.
- H2O + 1D-myo-Inositol 1-phosphate → Myo-Inositol + Phosphate in the cytosol. Myo-inositol 1-phosphatase (EC 3.1.3.25), encoded by WP_030392898.1 or WP_030395537.1 or WP_030396558.1 or WP_078879615.1.
- H2O + Undecaprenyl diphosphate → H+ + Phosphate + Undecaprenyl phosphate in the cytosol. Undecaprenyl-diphosphatase, encoded by WP_030397692.1 or WP_078879912.1 or WP_078880105.1 or WP_094745739.1.
- 2 H+ + Undecaprenyl phosphate + UDPgalactose → UMP + Undecaprenyl diphosphate galactose in the cytosol. Undecaprenol-phosphate galactosephosphotransferase, no gene assigned.
- GDP-D-mannose + H2O → GMP + 2 H+ + D-Mannose 1-phosphate in the cytosol. GDP-mannose phyrophosphatase (EC 3.6.1.21), encoded by WP_078879713.1.
- GDP + H+ + D-Mannose 1-phosphate → GDP-D-mannose + Phosphate in the cytosol. Mannose-1-phosphate guanylyltransferase (GDP) (EC 2.7.7.22), encoded by WP_045938828.1 or OG715_RS28870 [WP_045942344_1].